# Protein modification > targeting peptide maturation > endomembrane system > gamma secretase complex > component APH1

Organism: Malus domestica
Source: MapMan bin assignment (PLAZA 5.0)

Genes assigned to this bin (1):
- MD04G1039500

Identifier: 18.11.1.5.4
Parent bin: Protein modification > targeting peptide maturation > endomembrane system > gamma secretase complex
